EMBL GEMs Ochrobactrum pseudogrignonense K8: Tyrosine metabolism
Organism: Ochrobactrum pseudogrignonense K8
3 reactions and 4 genes.
The model file names no subsystems; reactions are grouped by the subsystem or pathway that their identifiers have in BiGG, VMH, KEGG or MetaCyc, so a group may be only a fragment of its pathway.

reaction | equation | compartment | EC | gene rule | PMID
4C2HM6SADH: 4 carboxy 2 hydroxymuconate 6 semialdehyde dehydrogenase | H2O + NAD+ + 2-Hydroxy-5-carboxymethylmuconate-Semialdehyde → 2 H+ + NADH + 5-Carboxymethyl-2-hydroxymuconate | cytosol | 1.2.1.60 | - | -
5CM2HMUDI: 5 carboxymethyl 2 hydroxymuconate delta isomerase | 5-Carboxymethyl-2-hydroxymuconate → 5-Carboxy-2-oxohept-3-enedioate | cytosol | 5.3.3.10 | - | -
HHDDI: 2-hydroxyhepta-2,4-diene-1,7-dioate isomerase | 2-Hydroxyhepta-2-4-dienedioate ⇌ 2-Oxohept-3-ene-1,7-dioate | cytosol | - | L7D45_RS19225 or WP_064320015.1 or WP_064320117.1 or WP_064321271.1 | -